Pathway: Aminobenzoate degradation - Thiocystis violascens
KEGG pathway tvi00627
Organism: Thiocystis violascens (Prokaryotes > Bacteria > other Gammaproteobacteria > Thiocystis)
Projected from a reference pathway through KEGG orthologs, so not all of it need apply to this organism.
Class: Metabolism > Xenobiotics biodegradation and metabolism

Reactions:
  Benzoyl phosphate => Benzoate. Benzoyl phosphate + H2O <=> Benzoate + Orthophosphate (R01421, EC 3.6.1.7). Catalysed by acylphosphatase: Thivi_1134.
  Hydroxylaminobenzene => 2-Aminophenol. 2-Aminophenol <=> Hydroxylaminobenzene (R05383, EC 5.4.4.1). Catalysed by (hydroxyamino)benzene mutase: Thivi_0431.
  Phenol => 4-Hydroxybenzoate. 4-Hydroxybenzoate <=> Phenol + CO2 (R01238, EC 4.1.1.61). Catalysed by flavin prenyltransferase: Thivi_3617.
